Organism: Mesobacillus subterraneus. Proteins placed by automatic annotation (unreviewed entries).

Member: glucose-6-phosphate isomerase (EC 5.3.1.9). Genes: pgi (UB32_04455, A0A0D6ZB92), pgi (UB32_00030, A0A0D6ZGY9)
  alpha-D-glucose 6-phosphate = beta-D-fructose 6-phosphate [RHEA:11816]
Member: triose-phosphate isomerase (EC 5.3.1.1). Genes: UB32_04445 (A0A0D6ZC34), tpiA (UB32_01185, A0A0D6ZES8)
  D-glyceraldehyde 3-phosphate = dihydroxyacetone phosphate [RHEA:18585]
Member: phosphoenolpyruvate carboxykinase (ATP) (EC 4.1.1.49). Genes: pckA (UB32_15615, A0A0D6Z7U8)
  oxaloacetate + ATP = phosphoenolpyruvate + ADP + CO2 [RHEA:18617]
Member: L-serine ammonia-lyase (EC 4.3.1.17). Genes: UB32_08430 (A0A0D6ZCW1)
  L-serine = pyruvate + NH4(+) [RHEA:19169]

Pathway: gluconeogenesis (carbohydrate biosynthesis) in Mesobacillus subterraneus.
